1-deoxy-D-xylulose 5-phosphate biosynthesis in Corallococcus carmarthensis

Class: Metabolic intermediate biosynthesis. Proteins placed by automatic annotation (unreviewed entries).

Sub-pathway: 1-deoxy-D-xylulose 5-phosphate from D-glyceraldehyde 3-phosphate and pyruvate
Step 1 of 1: 1-deoxy-D-xylulose-5-phosphate synthase (EC 2.2.1.7). Genes: dxs (D7X32_28495, A0A3A8JV34)
  D-glyceraldehyde 3-phosphate + pyruvate + H(+) = 1-deoxy-D-xylulose 5-phosphate + CO2 [RHEA:12605]
